Autophagy - animal - Xenia sp. Carnegie-2017 (soft corals)
KEGG pathway xen04140
Organism: Xenia sp. Carnegie-2017 (soft corals) (Eukaryotes > Animals > other Eumetazoa > Cnidarians)
The steps and any description are KEGG's general ones. This genome's genes are matched to them by orthology.
Only part of this genome's gene assignments is listed here.
Class: Cellular Processes > Transport and catabolism

Interactions and regulation (reference wiring, genes placed by orthology)
124444883 [PIK3CA_B_D]/124440213 [PIK3R1_2_3] activates Phosphatidylinositol-3,4,5-trisphosphate by phosphorylation.
Phosphatidylinositol-3,4,5-trisphosphate activates 124449268 [PDPK1].
124453764 [PTEN] inhibits Phosphatidylinositol-3,4,5-trisphosphate by dephosphorylation.
124453729 [KRAS]/124443484 [RRAS2] indirectly activates 124449268 [PDPK1].
124455037 [MAP2K2] activates 124434702 [ERK]/124446145 [ERK] by phosphorylation.
124434702 [ERK]/124446145 [ERK] activates the complex of 124447682 [TSC2] + 124438021 [TSC1] by phosphorylation.
The complex of 124447682 [TSC2] + 124438021 [TSC1] inhibits 124439718 [RHEB].
124439718 [RHEB] activates the complex of 124447794 [RAPTOR] + 124443843 [MTOR] + 124449810 [MLST8].
The complex of 124447794 [RAPTOR] + 124443843 [MTOR] + 124449810 [MLST8] activates 124440659 [IGBP1] and 124434977 [RPS6KB].
The complex of 124447794 [RAPTOR] + 124443843 [MTOR] + 124449810 [MLST8] inhibits 124433929 [ULK2] and 124443727 [ATG13] by phosphorylation.
124440659 [IGBP1] activates 124438827 [PPP2C].
124438827 [PPP2C] inhibits 124433929 [ULK2] by dephosphorylation.
124433929 [ULK2] activates 124441060 [ATG2], 124433346 [RB1CC1], 124443727 [ATG13], 124453173 [BECN] and 124442323 [SMCR8] by phosphorylation.
124433929 [ULK2] activates 124443209 [ATG14L].
124433929 [ULK2] binds 124448369 [ATG101].
124443727 [ATG13] binds 124433346 [RB1CC1] and 124448369 [ATG101].
124443727 [ATG13] activates 124443209 [ATG14L] and 124434785 [VMP1].
124433346 [RB1CC1] activates 124446452 [ATG16L1].
124434785 [VMP1] activates 124453173 [BECN].
124453173 [BECN] activates 124443627 [NRBF2] and 124447123 [PIK3C3].
124443627 [NRBF2] activates 124447123 [PIK3C3].
124447123 [PIK3C3] activates 1-Phosphatidyl-D-myo-inositol by phosphorylation.
124443209 [ATG14L] activates 124443627 [NRBF2].
124443209 [ATG14L] binds 124453173 [BECN].
124441060 [ATG2] binds 124447754 [WIPI1_2]/124438494 [WDR45]/124447980 [WDR45].
124447754 [WIPI1_2]/124438494 [WDR45]/124447980 [WDR45] activates 124446452 [ATG16L1].
The complex of 124435077 [C9ORF72] + 124433526 [WDR41] + 124442323 [SMCR8] activates 124441344 [RAB8A] group (124441344 [RAB8A], 124450371 [RAB8A], 124450413 [RAB8A], 124450414 [RAB8A], 124442634 [RAB39B]).
124441344 [RAB8A] group binds GDP.
124441344 [RAB8A] group binds GTP.
124441344 [RAB8A] group activates 124446409 [SQSTM1].
124443420 [RAB1A] activates 124435077 [C9ORF72].
124435077 [C9ORF72] binds 124433929 [ULK2], 124443727 [ATG13] and 124433346 [RB1CC1].
124433897 [PRKCD] activates 124447687 [JNK].
124447687 [JNK] inhibits the complex of 124439487 [BCL2]/124457023 [BCL2] + 124433410 [BCL2L1] by phosphorylation.
The complex of 124439487 [BCL2]/124457023 [BCL2] + 124433410 [BCL2L1] inhibits 124453173 [BECN].
The complex of 124446532 [RRAGA_B] + 124458437 [RRAGC_D] activates the complex of 124447794 [RAPTOR] + 124443843 [MTOR] + 124449810 [MLST8].
124449810 [MLST8] binds 124443843 [MTOR].
124441555 [STK11] activates 124434141 [PRKAA] by phosphorylation.
124434141 [PRKAA] activates the complex of 124447682 [TSC2] + 124438021 [TSC1] by phosphorylation.
124434141 [PRKAA] inhibits 124447794 [RAPTOR] by phosphorylation.
124447794 [RAPTOR] binds 124443843 [MTOR].
124444244 [MAP3K7] activates 124434141 [PRKAA] by phosphorylation.
124437082 [PKA] inhibits 124434141 [PRKAA], 124433929 [ULK2], 124443727 [ATG13] and 124436993 [GABARAP]/124444750 [GABARAP]/124453763 [MAP1LC] by phosphorylation.
124445677 [ITPR1] inhibits 124453173 [BECN].
124434071 [TRAF6] group (124434071 [TRAF6], 124448725 [TRAF6], 124449673 [TRAF6], 124449678 [TRAF6], 124453815 [TRAF6], 124458537 [TRAF6]) activates 124433929 [ULK2] by ubiquitination.
124436485 [TP53INP2] activates 124434785 [VMP1] and 124436993 [GABARAP]/124444750 [GABARAP]/124453763 [MAP1LC].
124452632 [STX17] activates 124443209 [ATG14L].
124438514 [SH3GLB1] activates 124446805 [UVRAG].
124446805 [UVRAG] indirectly inhibits 124443209 [ATG14L].
124446805 [UVRAG] activates 124445732 [RUBCN] and 124453173 [BECN].
124445732 [RUBCN] indirectly inhibits 124447123 [PIK3C3].
124435859 [ERN1] group (124435859 [ERN1], 124435860 [ERN1], 124437571 [ERN1], 124437572 [ERN1]) indirectly activates 124447687 [JNK].
124452494 [EIF2AK4] activates 124439579 [EIF2S1]/124453832 [EIF2S1] by phosphorylation.
124446140 [HMGB1] activates 124453173 [BECN].
124444230 [PIK3R4] activates 124447123 [PIK3C3].
124434596 [MTMR3_4] inhibits 1-Phosphatidyl-1D-myo-inositol 3-phosphate by dephosphorylation.
1-Phosphatidyl-1D-myo-inositol 3-phosphate activates 124447754 [WIPI1_2]/124438494 [WDR45]/124447980 [WDR45] and 124441209 [ZFYVE1].
124433782 [MTMR14] inhibits 1-Phosphatidyl-1D-myo-inositol 3-phosphate by dephosphorylation.
124446889 [ATG7] activates 124448015 [ATG12] and 124436993 [GABARAP]/124444750 [GABARAP]/124453763 [MAP1LC].
124448015 [ATG12] binds 124439169 [ATG5].
124434631 [ATG10L] activates 124448015 [ATG12].
124446452 [ATG16L1] binds the complex of 124439169 [ATG5] + 124448015 [ATG12].
124446401 [RAB33B] activates 124446452 [ATG16L1].
The complex of 124448015 [ATG12] + 124439169 [ATG5] + 124446452 [ATG16L1] activates 124445797 [ATG3].
The complex of 124448015 [ATG12] + 124439169 [ATG5] + 124446452 [ATG16L1] indirectly activates 124436993 [GABARAP]/124444750 [GABARAP]/124453763 [MAP1LC].
124445797 [ATG3] activates 124436993 [GABARAP]/124444750 [GABARAP]/124453763 [MAP1LC].
124444308 [ATG4]/124447496 [ATG4] activates 124436993 [GABARAP]/124444750 [GABARAP]/124453763 [MAP1LC].
Phosphatidylethanolamine binds 124436993 [GABARAP]/124444750 [GABARAP]/124453763 [MAP1LC].
124436993 [GABARAP]/124444750 [GABARAP]/124453763 [MAP1LC] binds 124446409 [SQSTM1] group (124446409 [SQSTM1], 124452736 [NBR1], 124445159 [TAX1BP1], 124459599 [WDFY3]).
124446409 [SQSTM1] group binds 124445963 [RP-L40e]/124443556 [RP-S27Ae]/124442587 [UBB_C].
124452632 [STX17] binds 124435444 [SNAP29].
124444087 [YKT6] binds 124435444 [SNAP29].
124436993 [GABARAP]/124444750 [GABARAP]/124453763 [MAP1LC] binds 124450689 [EPG5], 124449416 [VPS11] group (124449416 [VPS11], 124439755 [VPS16], 124453680 [VPS18], 124434740 [VPS33A], 124452899 [VPS39], 124439697 [VPS41]), 124441789 [BIRC6] and 124453657 [GORASP].
124450689 [EPG5] binds 124434890 [RAB7A].
124453657 [GORASP] binds 124446333 [LAMP1_2].
124449416 [VPS11] group binds 124434890 [RAB7A].

Genes
124447123: phosphatidylinositol 3-kinase catalytic subunit type 3-like [K00914; EC 2.7.1.137]
124444883: LOW QUALITY PROTEIN: phosphatidylinositol 4,5-bisphosphate 3-kinase catalytic subunit beta isoform-like [K00922; EC 2.7.1.153]
124453764: phosphatidylinositol-3,4,5-trisphosphate 3-phosphatase and dual-specificity protein phosphatase PTEN [K01110; EC 3.1.3.16, 3.1.3.48, 3.1.3.67]
124433597: cathepsin B-like [K01363; EC 3.4.22.1]
124435866: procathepsin L-like [K01365; EC 3.4.22.15]
124435867: procathepsin L-like isoform X1 [K01365; EC 3.4.22.15]
124435869: procathepsin L-like [K01365; EC 3.4.22.15]
124436940: LOW QUALITY PROTEIN: procathepsin L-like [K01365; EC 3.4.22.15]
124437290: procathepsin L-like [K01365; EC 3.4.22.15]
124439487: apoptosis regulator Bcl-2 [K02161]
124457023: apoptosis regulator Bcl-2 [K02161]
124440213: phosphatidylinositol 3-kinase regulatory subunit alpha-like [K02649]
124445963: ubiquitin-large subunit ribosomal protein L40e [K02927]
124443556: ubiquitin-small subunit ribosomal protein S27Ae [K02977]
124434071: TNF receptor-associated factor 6-like [K03175; EC 2.3.2.27]
124448725: TNF receptor-associated factor 6-like [K03175; EC 2.3.2.27]
124449673: TNF receptor-associated factor 6-like [K03175; EC 2.3.2.27]
124449678: TNF receptor-associated factor 6-like isoform X1 [K03175; EC 2.3.2.27]
124453815: TNF receptor-associated factor 6-like [K03175; EC 2.3.2.27]
124458537: TNF receptor-associated factor 6-like isoform X1 [K03175; EC 2.3.2.27]
124439579: eukaryotic translation initiation factor 2 subunit 1-like isoform X1 [K03237]
124453832: uncharacterized protein LOC124453832 [K03237]
124437082: cAMP-dependent protein kinase catalytic subunit alpha-like isoform X1 [K04345; EC 2.7.11.11]
124455037: mitogen-activated protein kinase kinase 2 [K04369; EC 2.7.12.2]
124434702: mitogen-activated protein kinase 1-like [K04371; EC 2.7.11.24]
124446145: mitogen-activated protein kinase 1-like [K04371; EC 2.7.11.24]
124438827: serine/threonine-protein phosphatase 2A catalytic subunit beta isoform [K04382; EC 3.1.3.16]
124444244: mitogen-activated protein kinase kinase kinase 7 [K04427; EC 2.7.11.25]
124447687: mitogen-activated protein kinase 8/9/10 (c-Jun N-terminal kinase) [K04440; EC 2.7.11.24]
124433410: apoptosis regulator BAX-like isoform X1 [K04570]
124434977: ribosomal protein S6 kinase beta [K04688; EC 2.7.11.1]
124445677: LOW QUALITY PROTEIN: inositol 1,4,5-trisphosphate receptor type 1-like [K04958]
124433897: novel protein kinase C delta type [K06068; EC 2.7.11.13]
124449268: LOW QUALITY PROTEIN: putative 3-phosphoinositide-dependent protein kinase 2 [K06276; EC 2.7.11.1]
124446333: serine-rich adhesin for platelets-like isoform X1 [K06528]
124434141: 5'-AMP-activated protein kinase catalytic subunit alpha-2-like [K07198; EC 2.7.11.31]
124443843: LOW QUALITY PROTEIN: serine\/threonine-protein kinase mTOR-like [K07203; EC 2.7.11.1]
124447794: regulatory-associated protein of mTOR-like isoform X1 [K07204]
124438021: tuberous sclerosis 1 [K07206]
124447682: tuberous sclerosis 2 [K07207]
124439718: Ras homolog enriched in brain [K07208]
124441555: serine/threonine-protein kinase 11 [K07298; EC 2.7.11.1]
124453729: GTPase HRas [K07827]
124443484: ras-like protein RAS2 [K07830]
124443420: LOW QUALITY PROTEIN: ras-related protein ORAB-1-like [K07874]
124434890: ras-related protein rab7 [K07897; EC 3.6.5.2]
124441344: ras-related protein Rab-13-like isoform X1 [K07901]
124450371: ras-related protein Rab-8A-like [K07901]
124450413: ras-related protein Rab-8A-like [K07901]
124450414: ras-related protein Rab-10-like [K07901]
124446401: putative Ras-related protein Rab-33 [K07920]
124442634: ras-related protein Rab-39B-like isoform X1 [K07925]
124449810: target of rapamycin complex subunit lst8-like [K08266]
124452941: hypoxia-inducible factor 1 alpha [K08268]
124433929: serine\/threonine-protein kinase unc-51-like isoform X1 [K08269; EC 2.7.11.1]
124443727: autophagy-related protein 13-like [K08331]
124444230: phosphoinositide 3-kinase regulatory subunit 4-like isoform X1 [K08333; EC 2.7.11.1]
124453173: beclin-1-like [K08334]
124448015: autophagy protein 12-like isoform X1 [K08336]
124446889: ubiquitin-like modifier-activating enzyme ATG7 isoform X1 [K08337]
124439169: autophagy protein 5-like isoform X1 [K08339]
124436993: autophagy-related protein 8-like [K08341]
124444750: gamma-aminobutyric acid receptor-associated protein [K08341]
124444308: cysteine protease ATG4D-like [K08342; EC 3.4.22.-]
124447496: cysteine protease ATG4A-like isoform X1 [K08342; EC 3.4.22.-]
124445797: ubiquitin-like-conjugating enzyme ATG3 [K08343]
124452632: syntaxin-17-like isoform X1 [K08491]
124435444: synaptosomal-associated protein 25-like [K08509]
124444087: synaptobrevin homolog YKT6-like [K08516]
124442587: ubiquitin B/C [K08770]
124435859: serine/threonine-protein kinase/endoribonuclease IRE1 [K08852; EC 2.7.11.1, 3.1.26.-]
124435860: serine/threonine-protein kinase/endoribonuclease IRE1 [K08852; EC 2.7.11.1, 3.1.26.-]
124437571: serine/threonine-protein kinase/endoribonuclease IRE1 [K08852; EC 2.7.11.1, 3.1.26.-]
124437572: serine/threonine-protein kinase/endoribonuclease IRE1 [K08852; EC 2.7.11.1, 3.1.26.-]
124453763: microtubule-associated proteins 1A/1B light chain 3A-like [K10435]
124441789: baculoviral IAP repeat-containing protein 6 (apollon) [K10586; EC 2.3.2.23]
124446140: non-histone chromosomal protein 6-like [K10802]
124438514: LOW QUALITY PROTEIN: endophilin-B1-like [K11248]
124446409: sequestosome-1-like isoform X1 [K14381]
124446532: Ras-related GTP-binding protein A/B [K16185]
124458437: Ras-related GTP-binding protein C/D [K16186]
124452494: eukaryotic translation initiation factor 2-alpha kinase 4 [K16196; EC 2.7.11.1]
124433346: RB1-inducible coiled-coil protein 1-like [K17589]
124441209: zinc finger FYVE domain-containing protein 1-like [K17603]
124440659: immunoglobulin-binding protein 1-like [K17606]
124434631: ubiquitin-like-conjugating enzyme ATG10 isoform X1 [K17888]
124443209: beclin 1-associated autophagy-related key regulator-like isoform X1 [K17889]
124446452: autophagy-related protein 16-1-like isoform X1 [K17890]
124441060: autophagy-related protein 2 homolog B-like [K17906]
124447754: WD repeat domain phosphoinositide-interacting protein 2-like [K17908]
124452736: uncharacterized protein LOC124452736 [K17987]
124434596: myotubularin-related protein 3/4 [K18082; EC 3.1.3.48, 3.1.3.64, 3.1.3.95]
124433782: myotubularin-related protein 14 [K18086; EC 3.1.3.64, 3.1.3.95]
124445732: run domain Beclin-1-interacting and cysteine-rich domain-containing protein-like [K19330]
124448369: LOW QUALITY PROTEIN: autophagy-related protein 101-like [K19730]
124449416: vacuolar protein sorting-associated protein 11 homolog [K20179]
124439755: vacuolar protein sorting-associated protein 16 homolog [K20180]
124453680: vacuolar protein sorting-associated protein 18 homolog [K20181]
124434740: vacuolar protein sorting-associated protein 33A-like [K20182]
124452899: vam6\/Vps39-like protein [K20183]
124439697: LOW QUALITY PROTEIN: vacuolar protein sorting-associated protein 41 homolog [K20184]
124446147: transcription factor SPT20 homolog isoform X1 [K21245]
124443627: nuclear receptor-binding factor 2-like [K21246]
124436485: tumor protein p53-inducible nuclear protein 2 [K21247]
124434785: vacuole membrane protein 1 [K21248]
124446805: UV radiation resistance-associated protein-like [K21249]
124445159: LOW QUALITY PROTEIN: tax1-binding protein 1-like [K21347]
124459599: WD repeat and FYVE domain-containing protein 3-like isoform X1 [K22262]
124438494: WD repeat domain phosphoinositide-interacting protein 4-like [K22991]
124447980: LOW QUALITY PROTEIN: WD repeat domain phosphoinositide-interacting protein 3-like [K22991]
124435077: guanine nucleotide exchange C9orf72-like isoform X1 [K23609]
124433526: LOW QUALITY PROTEIN: WD repeat-containing protein 41-like [K23610]
124442323: guanine nucleotide exchange protein smcr8b-like isoform X1 [K23611]
124450689: ectopic P granules protein 5 homolog isoform X1 [K23883]
124453657: Golgi reassembly-stacking protein [K26797]
